7,8-dihydroneopterin triphosphate biosynthesis in Campylorhamphus procurvoides

Class: Cofactor biosynthesis. Proteins placed by automatic annotation (unreviewed entries).

Sub-pathway: 7,8-dihydroneopterin triphosphate from GTP
Step 1 of 1: GTP cyclohydrolase I (EC 3.5.4.16). Genes: Gch1 (CAMPRO_R11761, A0A851MP51)
  GTP + H2O = 7,8-dihydroneopterin 3'-triphosphate + formate + H(+) [RHEA:17473]
